Organism: Saccharopolyspora karakumensis. Proteins placed by automatic annotation (unreviewed entries).

Member: D-alanine--D-alanine ligase (EC 6.3.2.4). Genes: ddl (E1202_26160, A0A4R5BAL6), ddl (E1202_24690, A0A4V2YW23)
  2 D-alanine + ATP = D-alanyl-D-alanine + ADP + phosphate + H(+) [RHEA:11224]
Member: UDP-N-acetylmuramate dehydrogenase (EC 1.3.1.98). Genes: murB (E1202_02095, A0A4R5C019)
  UDP-N-acetyl-alpha-D-muramate + NADP(+) = UDP-N-acetyl-3-O-(1-carboxyvinyl)-alpha-D-glucosamine + NADPH + H(+) [RHEA:12248]
Member: glutamate racemase (EC 5.1.1.3). Genes: murI (E1202_06105, A0A4R5BVM3)
  L-glutamate = D-glutamate [RHEA:12813]
Member: UDP-N-acetylmuramoyl-L-alanine--D-glutamate ligase (EC 6.3.2.9). Genes: murD (E1202_26650, A0A4V2YVT1)
  UDP-N-acetyl-alpha-D-muramoyl-L-alanine + D-glutamate + ATP = UDP-N-acetyl-alpha-D-muramoyl-L-alanyl-D-glutamate + ADP + phosphate + H(+) [RHEA:16429]
Member: UDP-N-acetylglucosamine 1-carboxyvinyltransferase (EC 2.5.1.7). Genes: murA (E1202_00400, A0A4R5C7W1)
  phosphoenolpyruvate + UDP-N-acetyl-alpha-D-glucosamine = UDP-N-acetyl-3-O-(1-carboxyvinyl)-alpha-D-glucosamine + phosphate [RHEA:18681]
Member: UDP-N-acetylmuramate--L-alanine ligase (EC 6.3.2.8). Genes: murC (E1202_26635, A0A4R5B924)
  UDP-N-acetyl-alpha-D-muramate + L-alanine + ATP = UDP-N-acetyl-alpha-D-muramoyl-L-alanine + ADP + phosphate + H(+) [RHEA:23372]
Member: UDP-N-acetylmuramoyl-L-alanyl-D-glutamate--2,6-diaminopimelate ligase (EC 6.3.2.13). Genes: murE (E1202_26665, A0A4R5B933)
  UDP-N-acetyl-alpha-D-muramoyl-L-alanyl-D-glutamate + meso-2,6-diaminopimelate + ATP = UDP-N-acetyl-alpha-D-muramoyl-L-alanyl-gamma-D-glutamyl-meso-2,6-diaminopimelate + ADP + phosphate + H(+) [RHEA:23676]
Member: UDP-N-acetylmuramoyl-tripeptide--D-alanyl-D-alanine ligase (EC 6.3.2.10). Genes: murF (E1202_26660, A0A4R5B9X9)
  D-alanyl-D-alanine + UDP-N-acetyl-alpha-D-muramoyl-L-alanyl-gamma-D-glutamyl-meso-2,6-diaminopimelate + ATP = UDP-N-acetyl-alpha-D-muramoyl-L-alanyl-gamma-D-glutamyl-meso-2,6-diaminopimeloyl-D-alanyl-D-alanine + ADP + phosphate + H(+) [RHEA:28374]
Member: phospho-N-acetylmuramoyl-pentapeptide-transferase (EC 2.7.8.13). Genes: mraY (E1202_26655, A0A4R5BDG6)
  UDP-N-acetyl-alpha-D-muramoyl-L-alanyl-gamma-D-glutamyl-meso-2,6-diaminopimeloyl-D-alanyl-D-alanine + di-trans,octa-cis-undecaprenyl phosphate = di-trans,octa-cis-undecaprenyl diphospho-N-acetyl-alpha-D-muramoyl-L-alanyl-D-glutamyl-meso-2,6-diaminopimeloyl-D-alanyl-D-alanine + UMP [RHEA:28386]
Member: undecaprenyldiphospho-muramoylpentapeptide beta-N-acetylglucosaminyltransferase (EC 2.4.1.227). Genes: murG (E1202_26640, A0A4R5BDH9)
  di-trans,octa-cis-undecaprenyl diphospho-N-acetyl-alpha-D-muramoyl-L-alanyl-D-glutamyl-meso-2,6-diaminopimeloyl-D-alanyl-D-alanine + UDP-N-acetyl-alpha-D-glucosamine = di-trans,octa-cis-undecaprenyl diphospho-[N-acetyl-alpha-D-glucosaminyl-(1->4)]-N-acetyl-alpha-D-muramoyl-L-alanyl-D-glutamyl-meso-2,6-diaminopimeloyl-D-alanyl-D-alanine + UDP + H(+) [RHEA:31227]
Member: lipid II isoglutaminyl synthase (glutamine-hydrolyzing) (EC 6.3.5.13); glutaminase (EC 3.5.1.2). Genes: gatD (E1202_29585, A0A4R5B8V6)
  beta-D-GlcNAc-(1->4)-Mur2Ac(oyl-L-Ala-gamma-D-Glu-L-Lys-D-Ala-D-Ala)-di-trans,octa-cis-undecaprenyl diphosphate + L-glutamine + ATP + H2O = beta-D-GlcNAc-(1->4)-Mur2Ac(oyl-L-Ala-D-isoglutaminyl-L-Lys-D-Ala-D-Ala)-di-trans,octa-cis-undecaprenyl diphosphate + L-glutamate + ADP + phosphate + H(+) [RHEA:57928]
  L-glutamine + H2O = L-glutamate + NH4(+) [RHEA:15889]
Member: lipid II isoglutaminyl synthase (glutamine-hydrolyzing) (EC 6.3.5.13). Genes: murT (E1202_29590, A0A4R5B5G6)
  beta-D-GlcNAc-(1->4)-Mur2Ac(oyl-L-Ala-gamma-D-Glu-L-Lys-D-Ala-D-Ala)-di-trans,octa-cis-undecaprenyl diphosphate + L-glutamine + ATP + H2O = beta-D-GlcNAc-(1->4)-Mur2Ac(oyl-L-Ala-D-isoglutaminyl-L-Lys-D-Ala-D-Ala)-di-trans,octa-cis-undecaprenyl diphosphate + L-glutamate + ADP + phosphate + H(+) [RHEA:57928]
  beta-D-GlcNAc-(1->4)-Mur2Ac(oyl-L-Ala-gamma-D-Glu-L-Lys-D-Ala-D-Ala)-di-trans,octa-cis-undecaprenyl diphosphate + ATP = beta-D-GlcNAc-(1->4)-Mur2Ac(oyl-L-Ala-gamma-D-O-P-Glu-L-Lys-D-Ala-D-Ala)-di-trans,octa-cis-undecaprenyl diphosphate + ADP [RHEA:59488]
  beta-D-GlcNAc-(1->4)-Mur2Ac(oyl-L-Ala-gamma-D-O-P-Glu-L-Lys-D-Ala-D-Ala)-di-trans,octa-cis-undecaprenyl diphosphate + NH4(+) = beta-D-GlcNAc-(1->4)-Mur2Ac(oyl-L-Ala-D-isoglutaminyl-L-Lys-D-Ala-D-Ala)-di-trans,octa-cis-undecaprenyl diphosphate + phosphate + H(+) [RHEA:57932]
Other members. Genes: E1202_19945 (A0A4R5BLL8), E1202_16815 (A0A4R5BPV6), E1202_07225 (A0A4R5BV48), E1202_09000 (A0A4R5BVZ3), E1202_02105 (A0A4R5C2W1)

Pathway: peptidoglycan biosynthesis (cell wall biogenesis) in Saccharopolyspora karakumensis.
